Ectoine biosynthesis in Alcaligenes pakistanensis

Class: Amine and polyamine biosynthesis. Proteins placed by automatic annotation (unreviewed entries).

Sub-pathway: L-ectoine from L-aspartate 4-semialdehyde
Step 1 of 3: diaminobutyrate--2-oxoglutarate transaminase (EC 2.6.1.76). Genes: ectB (GCM10010096_06130, A0A8H9IHT7)
  L-2,4-diaminobutanoate + 2-oxoglutarate = L-aspartate 4-semialdehyde + L-glutamate [RHEA:11160]
Step 2 of 3: diaminobutyrate acetyltransferase (EC 2.3.1.178). Genes: ectA (GCM10010096_06140, A0A8H9LZD5)
  L-2,4-diaminobutanoate + acetyl-CoA = (2S)-4-acetamido-2-aminobutanoate + CoA + H(+) [RHEA:16901]
Step 3 of 3: ectoine synthase (EC 4.2.1.108). Genes: ectC (GCM10010096_06120, A0A8H9IGL0)
  (2S)-4-acetamido-2-aminobutanoate = L-ectoine + H2O [RHEA:17281]
